Chorismate biosynthesis in Mycolicibacterium moriokaense

Class: Metabolic intermediate biosynthesis. Proteins placed by automatic annotation (unreviewed entries).

Sub-pathway: chorismate from D-erythrose 4-phosphate and phosphoenolpyruvate
Step 1 of 7: 3-deoxy-7-phosphoheptulonate synthase (EC 2.5.1.54). Genes: C8E89_108180 (A0A318HJY7)
  D-erythrose 4-phosphate + phosphoenolpyruvate + H2O = 7-phospho-2-dehydro-3-deoxy-D-arabino-heptonate + phosphate [RHEA:14717]
Step 2 of 7: 3-dehydroquinate synthase (EC 4.2.3.4). Genes: aroB (C8E89_105117, A0A318HWJ9)
  7-phospho-2-dehydro-3-deoxy-D-arabino-heptonate = 3-dehydroquinate + phosphate [RHEA:21968]
Step 3 of 7: 3-dehydroquinate dehydratase (EC 4.2.1.10). Genes: aroQ (C8E89_105118, A0A318HIU4)
  3-dehydroquinate = 3-dehydroshikimate + H2O [RHEA:21096]
Step 5 of 7: shikimate kinase (EC 2.7.1.71). Genes: aroK (C8E89_105116, A0A318HNA8)
  shikimate + ATP = 3-phosphoshikimate + ADP + H(+) [RHEA:13121]
Step 6 of 7: 3-phosphoshikimate 1-carboxyvinyltransferase (EC 2.5.1.19). Genes: aroA (C8E89_12938, A0A318HFL2)
  3-phosphoshikimate + phosphoenolpyruvate = 5-O-(1-carboxyvinyl)-3-phosphoshikimate + phosphate [RHEA:21256]
Step 7 of 7: chorismate synthase (EC 4.2.3.5). Genes: aroC (C8E89_105115, A0A318HIL5)
  5-O-(1-carboxyvinyl)-3-phosphoshikimate = chorismate + phosphate [RHEA:21020]
